superpathway of pyrimidine deoxyribonucleotides de novo biosynthesis (E. coli)

Organism: Zea mays Il14H
Source: MaizeGDB_E2P2_Il14H E2P2 pathway table (computationally predicted pathway/genome database)

Reaction steps:
[pyrimidine deoxyribonucleotides de novo biosynthesis II]
1. formate + CTP + H+ => dCTP + CO2 + H2O (EC 1.1.98.6; RXN0-723)
   no enzyme is linked to this step in the database
2. H+ + H2O + dCTP => ammonium + dUTP (EC 3.5.4.13; DCTP-DEAM-RXN)
   no enzyme is linked to this step in the database
3. formate + UTP + H+ => dUTP + CO2 + H2O (EC 1.1.98.6; RXN0-724)
   no enzyme is linked to this step in the database
4. dUTP + H2O => H+ + dUMP + diphosphate (EC 3.6.1.23, 3.6.1.9; DUTP-PYROP-RXN)
   enzyme: dUTP diphosphatase, encoded by Zm00028ab053050, Zm00028ab243700
   follows step 2
5. a 5,10-methylenetetrahydrofolate + dUMP => dTMP + a 7,8-dihydrofolate (EC 2.1.1.45; THYMIDYLATESYN-RXN)
   enzyme: thymidylate synthase, encoded by Zm00028ab027410, Zm00028ab114910, Zm00028ab174710, Zm00028ab185090
6. ATP + dTMP => ADP + dTDP (EC 2.7.4.12, 2.7.4.13, 2.7.4.9; DTMPKI-RXN)
   no enzyme is linked to this step in the database
7. ATP + dTDP => ADP + dTTP (EC 2.7.4.6; DTDPKIN-RXN)
   enzyme: nucleoside-diphosphate kinase, encoded by Zm00028ab023780, Zm00028ab187970, Zm00028ab252900, Zm00028ab305520, Zm00028ab354560, Zm00028ab420900, Zm00028ab421060
8. CDP + a reduced NrdH glutaredoxin-like protein => dCDP + an oxidized NrdH glutaredoxin-like protein + H2O (EC 1.17.4.1; RIBONUCLEOSIDE-DIP-REDUCTII-RXN)
   no enzyme is linked to this step in the database
   follows step 12
9. UDP + a reduced NrdH glutaredoxin-like protein => dUDP + an oxidized NrdH glutaredoxin-like protein + H2O (EC 1.17.4.1; RXN0-722)
   no enzyme is linked to this step in the database
[pyrimidine deoxyribonucleotides de novo biosynthesis I]
10. UDP + a reduced thioredoxin => dUDP + an oxidized thioredoxin + H2O (EC 1.17.4.1; UDPREDUCT-RXN)
   enzyme: ribonucleoside-diphosphate reductase, encoded by Zm00028ab079730, Zm00028ab278690, Zm00028ab288170, Zm00028ab385540, Zm00028ab389840
11. ATP + dUDP => ADP + dUTP (EC 2.7.4.6; DUDPKIN-RXN)
   no enzyme is linked to this step in the database
12. H2O + CTP => H+ + phosphate + CDP (EC 3.6.1.15; RXN-12195)
   enzyme: nucleoside-triphosphate phosphatase, encoded by Zm00028ab002570, Zm00028ab018610, Zm00028ab042000, Zm00028ab402210
13. CDP + a reduced thioredoxin => dCDP + an oxidized thioredoxin + H2O (EC 1.17.4.1; CDPREDUCT-RXN)
   no enzyme is linked to this step in the database
14. ATP + dCDP => ADP + dCTP (EC 2.7.4.6; DCDPKIN-RXN)
   enzyme: nucleoside-diphosphate kinase, encoded by Zm00028ab023780, Zm00028ab187970, Zm00028ab252900, Zm00028ab305520, Zm00028ab354560, Zm00028ab420900, Zm00028ab421060

Genes (22): Zm00028ab053050, Zm00028ab243700, Zm00028ab027410, Zm00028ab114910, Zm00028ab174710, Zm00028ab185090, Zm00028ab023780, Zm00028ab187970, Zm00028ab252900, Zm00028ab305520, Zm00028ab354560, Zm00028ab420900, Zm00028ab421060, Zm00028ab079730, Zm00028ab278690, Zm00028ab288170, Zm00028ab385540, Zm00028ab389840, Zm00028ab002570, Zm00028ab018610, Zm00028ab042000, Zm00028ab402210

Identifier: PWY0-166
Pathway class: Pyrimidine Deoxyribonucleotide De Novo Biosynthesis
Sub-pathways: pyrimidine deoxyribonucleotides de novo biosynthesis II; pyrimidine deoxyribonucleotides de novo biosynthesis I
Evidence in the reference record: experimental

Summary (from the reference record of this pathway):
General background: The de novo biosynthesis of pyrimidine deoxyribonucleotides concerns the conversion and interconversion of the pyrimidine ribonucleotides, i.e. UDP and CDP (compare pyrimidine ribonucleotides interconversion) to their various deoxy derivatives. Pyrimidine deoxyribonucleotides are building stones of the DNA and are involved in many other cellular processes considered of vital importance for plant growth and development [PMID 16669783] [PMID 14977572]. About the pathway: Many of the enzymes involved in this pathway have not yet been characterized in Arabidopsis thaliana or in other plants in general. Insofar the pathway as a whole is not fully supported by the scientific literature. Some of the enzymes such as nucleoside-diphosphate kinases (NDK's) contributing to the depicted pathway may overlap functionally with other similar pathways. The AtNDK-2 participating in the modification of pyrimidine and purine nucleotides [PMID 12506203] [PMID 15465053] has been identified and characterized in Arabidopsis thaliana, however, the full biochemical scope in terms of suitable substrates and involvement in other biosyntheses still awaits further research. It has already been shown that NDK's influence phytochrome mediated growth and developmental processes [PMID 15561724], interact with mitogen-activated protein kinases (MAPKs) to mitigate environmental stress caused by reactive oxygen species (ROS) [PMID 12506203] and are involved in auxin-regulated processes [PMID 15927941]. The bi-functional dihydrofolat reductase (DHFR)/thymidylate synthase (TS) involved in the interconversion of dUMP and dTMP pyrimidines has been identified in Arabidopsis however its biochemically characterization remains to be carried out [PMID 8374616]. One of the enzymes committed to catalyze the first steps in this pathway, the interconversion of pyrimidines such as UDP and CDP to their deoxygenated form, i.e. ribonucleotide reductase (RNR - EC 1.17.4.1) has been found to form a heterodimer consisting of two R1 (large subunit) and two R2 (small subunit) components. The large subunit of RNR is encoded by a single gene in Arabidopsis [PMID 7821432] whereas the small subunit of RNR is encoded by a small gene family of three genes [PMID 16399800]. Both subunits have been isolated and characterized [PMID 17346262] and their molecular function to express ribonucleotide reductase activity demonstrated as a protein complex [PMID 10542051].
